Urea cycle in Bacillus megaterium WSH 002
Subsystem of AGORA2 Bacillus megaterium WSH 002, a genome-scale metabolic model of Bacillus megaterium WSH 002, version 2.01. It holds 7 reactions and 13 genes.

1. N-acetylglutamate synthase (ACGS), EC 2.3.1.1
   Acetyl-CoA + L-glutamate => N-acetyl-L-glutamate(2-) + Coenzyme A + proton  (cytosol)
   Genes: 1006007.3.4662_19_1.peg or 1006007.3.4662_19_1.peg

2. Acetylornithine deacetylase, reversible (ACODAr), EC 3.5.1.14, 3.5.1.16
   N(2)-acetyl-L-ornithine + Water <=> Acetate + Ornithine  (cytosol)
   Genes: 1006007.3.1209_14.peg or 1006007.3.2946_8.peg or 1006007.3.4660_8.peg or 1006007.3.623_14.peg

3. ornithine carbamoyltransferase (OCBT), EC 2.1.3.3
   Carbamoyl phosphate + Ornithine <=> L-citrulline + proton + hydrogenphosphate  (cytosol)
   Genes: 1006007.3.4657_21.peg

4. N-acetyl-g-glutamyl-phosphate reductase (AGPR), EC 1.2.1.38
   2-acetamido-5-oxopentanoate + Nicotinamide adenine dinucleotide phosphate + hydrogenphosphate <=> N-acetyl-L-gamma-glutamyl phosphate(3-) + proton + Nicotinamide adenine dinucleotide phosphate - reduced  (cytosol)
   Genes: 1006007.3.4661_5.peg

5. Arginase (ARGN), EC 3.5.3.1
   L-arginine + Water => Ornithine + Urea  (cytosol)
   Genes: BMWSH_RS06790 or BMWSH_RS24280

6. L-Glutamate 5-Semialdehyde Dehydratase (Spontaneous) (G5SADs)
   L-Glutamate 5-semialdehyde => 1-Pyrroline-5-carboxylate + Water + proton  (cytosol)

7. Spermidine Synthase (SPMS), EC 2.5.1.16
   S-Adenosylmethioninamine + Putrescine => 5-Methylthioadenosine + proton + Spermidine  (cytosol)
   Genes: BMWSH_RS21220 or BMWSH_RS00440 or BMWSH_RS07960 or BMWSH_RS11200